MapMan bin: External stimuli response > pathogen > pattern-triggered immunity (PTI) network
Species: Schrenkiella parvula
Database: MapMan bin assignment (PLAZA 5.0)
Identifier: 26.9.1
Parent bin: External stimuli response > pathogen
Child terms with annotated genes: External stimuli response > pathogen > pattern-triggered immunity (PTI) network > bacterial elicitor response (14); External stimuli response > pathogen > pattern-triggered immunity (PTI) network > fungal elicitor response (6); External stimuli response > pathogen > pattern-triggered immunity (PTI) network > nematode elicitor response (2)

External stimuli response > pathogen > pattern-triggered immunity (PTI) network > bacterial elicitor response (14):
Sp1g29440 Sp4g11750 Sp6g40150 Sp5g26860 Sp4g21460 Sp7g33000 Sp4g21920 Sp7g31130 Sp1g06300 Sp5g07020 SpUn0020_0110 Sp3g27100 Sp3g08160 Sp4g11740

External stimuli response > pathogen > pattern-triggered immunity (PTI) network > fungal elicitor response (6):
- Sp6g39780
- Sp3g30450
- Sp6g30820
- Sp3g00220
- Sp3g19650
- Sp6g25720

External stimuli response > pathogen > pattern-triggered immunity (PTI) network > nematode elicitor response (2):
- Sp6g07570
- Sp5g29520
